Organism: Paracoccus isoporae. Proteins placed by automatic annotation (unreviewed entries).

Sub-pathway: L-seryl-tRNA(Sec) from L-serine and tRNA(Sec)
Step 1 of 1: serine--tRNA ligase (EC 6.1.1.11). Genes: serS (SAMN05421538_106202, A0A1G7CT87)
  tRNA(Sec) + L-serine + ATP = L-seryl-tRNA(Sec) + AMP + diphosphate + H(+) [RHEA:42580]
  tRNA(Ser) + L-serine + ATP = L-seryl-tRNA(Ser) + AMP + diphosphate + H(+) [RHEA:12292]

Sub-pathway: selenocysteinyl-tRNA(Sec) from L-seryl-tRNA(Sec) (bacterial route)
Step 1 of 1: L-seryl-tRNA(Sec) selenium transferase (EC 2.9.1.1). Genes: selA (SAMN05421538_102453, A0A1G6XPD5)
  L-seryl-tRNA(Sec) + selenophosphate + H(+) = L-selenocysteinyl-tRNA(Sec) + phosphate [RHEA:22728]

Pathway: selenocysteinyl-tRNA(Sec) biosynthesis (aminoacyl-trna biosynthesis) in Paracoccus isoporae.
